Organism: Aeoliella mucimassa. Proteins placed by automatic annotation (unreviewed entries).

Member: 3-deoxy-8-phosphooctulonate synthase (EC 2.5.1.55). Genes: kdsA (Pan181_13040, A0A518AK58)
  D-arabinose 5-phosphate + phosphoenolpyruvate + H2O = 3-deoxy-alpha-D-manno-2-octulosonate-8-phosphate + phosphate [RHEA:14053]

Pathway: lipopolysaccharide biosynthesis (bacterial outer membrane biogenesis) in Aeoliella mucimassa.
